Pentose phosphate pathway in Haloquadratum walsbyi C23 DSM 16854 C23

Genome GCF_000237865.1 (Euryarchaeota); 1 of 8 orthologous groups present.

- RpiA, Ribose 5-phosphate isomerase A (COG0120; EC 5.3.1.6): HQRW_RS13930 (WP_014557092.1, 236 aa)
  aldehydo-D-ribose 5-phosphate = D-ribulose 5-phosphate
Not found in this genome: Zwf (COG0364), Pgl (COG0363), Gnd (COG0362), Rpe (COG0036), RpiB (COG0698), TktA (COG0021), TalB (COG0176)
